A KEGG organism pathway
Organism: Paenibacillus yonginensis (Prokaryotes > Bacteria > Bacilli > Paenibacillus)
The steps and any description are KEGG's general ones. This genome's genes are matched to them by orthology.

Reactions:
Dolichyl phosphate D-mannose + [Protein]-L-serine <=> Dolichyl phosphate + G13027 (R07620, EC 2.4.1.109). Catalysed by dolichyl-phosphate-mannose-protein mannosyltransferase: AWM70_22385.

This pathway is Other types of O-glycan biosynthesis - Paenibacillus yonginensis.
KEGG pathway pyg00514
Class: Metabolism > Glycan biosynthesis and metabolism

O-linked glycosylation is the attachment of monosaccharides to the hydroxyl groups of amino acids, mostly serine and threonine, and is found in eukaryotes, archaea and bacteria. O-glycans exhibit diverse types of modifications where the innermost monosaccharide is N-acetylgalactosamine (map00512), mannose in mammals (map00515), and others (this map) including N-acetylglucosamine, fucose, glucose, galactose, mannose in yeast and arabinose in plants.
